MapMan bin: Solute transport > primary active transport > VHP PPase family > proton-translocating pyrophosphatase (VHP2)
Species: Trochodendron aralioides
Database: MapMan bin assignment (PLAZA 5.0)
Identifier: 24.1.4.2
Parent bin: Solute transport > primary active transport > VHP PPase family

Genes assigned to this bin (2):
- TAR636G2928
- TAR383G0005
